Receptor: CLEC2D
Organism: Pan troglodytes

Ligands in cell-cell communication lists:
1. KLRB1: listed by ConnectomeDB2025; inferred from the human pair; PMID 26829983